Nitrogen metabolism - Entomobacter blattae
KEGG pathway ebla00910
Organism: Entomobacter blattae (Prokaryotes > Bacteria > Alphaproteobacteria > Entomobacter)
The steps and any description are KEGG's general ones. This genome's genes are matched to them by orthology.
Class: Metabolism > Energy metabolism

## Dissimilatory nitrate reduction, nitrate => ammonia (module M00530, complete in this genome)
(1) Nitrate => Nitrite. Nitrite + Acceptor + H2O <=> Nitrate + Reduced acceptor (R00798, EC 1.7.99.-). Catalysed by nitrate reductase / nitrite oxidoreductase, alpha subunit: narG (JGUZn3_09520); nitrate reductase / nitrite oxidoreductase, beta subunit: narH (JGUZn3_09510); nitrate reductase gamma subunit: narI (JGUZn3_09490). Alternatively: Nitrate + Hydroquinone <=> Nitrite + Quinone + H2O (R09497, EC 1.7.5.1). Catalysed by nitrate reductase / nitrite oxidoreductase, alpha subunit: narG; nitrate reductase / nitrite oxidoreductase, beta subunit: narH; nitrate reductase gamma subunit: narI.
(2) Nitrite => Ammonia. Ammonia + 3 NAD+ + 2 H2O <=> Nitrite + 3 NADH + 3 H+ (R00787, EC 1.7.1.15). Catalysed by nitrite reductase (NADH) large subunit: nasD (JGUZn3_05130).

## Other genes on the map
narK (JGUZn3_02380): Nitrate/nitrite transporter NarK [K02575]
JGUZn3_10860: Cytochrome

## Modules complete in this genome
Dissimilatory nitrate reduction, nitrate => ammonia (M00530)
